Organism: Lapillicoccus jejuensis. Proteins placed by automatic annotation (unreviewed entries).

Sub-pathway: 7,8-dihydroneopterin triphosphate from GTP
Step 1 of 1: GTP cyclohydrolase I (EC 3.5.4.16). Genes: folE (FB458_0839, A0A542DXF2)
  GTP + H2O = 7,8-dihydroneopterin 3'-triphosphate + formate + H(+) [RHEA:17473]

Pathway: 7,8-dihydroneopterin triphosphate biosynthesis (cofactor biosynthesis) in Lapillicoccus jejuensis.
